Organism: Fischerella major NIES-592. Proteins placed by automatic annotation (unreviewed entries).

Sub-pathway: agmatine from L-arginine
Step 1 of 1: arginine decarboxylase (EC 4.1.1.19). Genes: speA (NIES592_10820, A0A1U7H108)
  L-arginine + H(+) = agmatine + CO2 [RHEA:17641]

Pathway: agmatine biosynthesis (amine and polyamine biosynthesis) in Fischerella major NIES-592.
